Organism: Brachypodium distachyon
Source: MapMan bin assignment (PLAZA 5.0)

Genes assigned to this bin (1):
- LOC100840120 (photosynthetic NDH subunit of lumenal location 5, chloroplastic)

MapMan bin: Photosynthesis > photophosphorylation > chlororespiration > NADH dehydrogenase-like (NDH) complex > lumen subcomplex L > component PnsL5
Identifier: 1.1.8.1.4.5
Parent bin: Photosynthesis > photophosphorylation > chlororespiration > NADH dehydrogenase-like (NDH) complex > lumen subcomplex L
